One subsystem of Path2Models BMID000000140910, a genome-scale metabolic model of Physcomitrella patens subsp. patens: 18 reactions and 51 genes.
The model assigns no subsystems; reactions are grouped by the KEGG pathway of their KEGG reaction, so a group may be only a fragment of its pathway. Arrows are two-way because the pipeline did not curate directions.

- succinate(2-) + Ubiquinone ⇌ Ubiquinol + fumarate(2-) in the intracellular. Succinate:ubiquinone oxidoreductase (EC 1.3.5.1), encoded by PHYPADRAFT_181904 or PHYPADRAFT_196863 or PHYPADRAFT_5986 or PhpafMp15.
- H2O + crotonoyl-CoA(4-) ⇌ (S)-3-hydroxybutanoyl-CoA(4-) in the intracellular. (S)-3-Hydroxybutanoyl-CoA hydro-lyase (EC 4.2.1.-, 4.2.1.116, 4.2.1.17, 4.2.1.55), encoded by PHYPADRAFT_129343 or PHYPADRAFT_143267.
- H(+) + NADH(2-) + acetoacetyl-CoA(4-) ⇌ (S)-3-hydroxybutanoyl-CoA(4-) + NAD(+) in the intracellular. (S)-3-Hydroxybutanoyl-CoA:NAD+ oxidoreductase (EC 1.1.1.157, 1.1.1.211, 1.1.1.35), encoded by PHYPADRAFT_129343 or PHYPADRAFT_114928.
- H(+) + acetoacetyl-CoA(4-) + NADPH ⇌ (S)-3-hydroxybutanoyl-CoA(4-) + NADP(+) in the intracellular. (S)-3-Hydroxybutanoyl-CoA:NADP+ oxidoreductase (EC 1.1.1.157, 1.1.1.35), encoded by PHYPADRAFT_114928 or PHYPADRAFT_129343.
- 2 H(+) + succinate(2-) + NADPH ⇌ 4-oxobutanoate + H2O + NADP(+) in the intracellular. Succinate-semialdehyde:NADP+ oxidoreductase (EC 1.2.1.16, 1.2.1.79), encoded by PHYPADRAFT_113098 or PHYPADRAFT_171194.
- 2 H(+) + NADH(2-) + succinate(2-) ⇌ 4-oxobutanoate + H2O + NAD(+) in the intracellular. Succinate-semialdehyde:NAD+ oxidoreductase (EC 1.2.1.16, 1.2.1.24), encoded by PHYPADRAFT_113098 or PHYPADRAFT_171194.
- H(+) + NADH(2-) + crotonoyl-CoA(4-) ⇌ butanoyl-CoA + NAD(+) in the intracellular. Butanoyl-CoA:(acceptor) 2,3-oxidoreductase (EC 1.3.1.44, 1.3.8.1, 1.3.99.2), encoded by PHYPADRAFT_102649 or PHYPADRAFT_120649 or PHYPADRAFT_148260 or PHYPADRAFT_186552 or PHYPADRAFT_207164 or PHYPADRAFT_217871 or PHYPADRAFT_221246 or PHYPADRAFT_231834.
- H(+) + crotonoyl-CoA(4-) + FADH2 ⇌ H(+) + butanoyl-CoA + FAD in the intracellular. Butanoyl-CoA:oxygen 2-oxidoreductase (EC 1.3.3.6, 1.3.8.1, 1.3.8.7, 1.3.99.-, 1.3.99.2, 1.3.99.3), encoded by PHYPADRAFT_120649 or PHYPADRAFT_148260 or PHYPADRAFT_102649 or PHYPADRAFT_186552 or PHYPADRAFT_207164 or PHYPADRAFT_217871 or PHYPADRAFT_221246 or PHYPADRAFT_231834.
- 4-oxobutanoate + L-alanine zwitterion ⇌ 4-aminobutanoate + pyruvate in the intracellular. 4-aminobutyrate transaminase (pyruvate dependent) (EC 2.6.1.-, 2.6.1.96), encoded by PHYPADRAFT_199163.
- H(+) + L-glutamate ⇌ CO(2) + 4-aminobutanoate in the intracellular. L-glutamate 1-carboxy-lyase (4-aminobutanoate-forming) (EC 4.1.1.15, 4.1.1.19), encoded by PHYPADRAFT_105373 or PHYPADRAFT_127975 or PHYPADRAFT_174716 or PHYPADRAFT_50856.
- 4-oxobutanoate + L-glutamate ⇌ 4-aminobutanoate + 2-oxoglutarate in the intracellular. 4-aminobutanoate:2-oxoglutarate aminotransferase (EC 2.6.1.19), encoded by PHYPADRAFT_199163.
- H(+) + 2-hydroxyglutarate(2-) + FAD ⇌ H(+) + 2-oxoglutarate + FADH2 in the intracellular. 2-Hydroxyglutarate:(acceptor) 2-oxidoreductase (EC 1.1.99.2), encoded by PHYPADRAFT_124552.
- H(+) + 2 pyruvate ⇌ CO(2) + 2-acetyllactate in the intracellular. pyruvate:pyruvate acetaldehydetransferase (decarboxylating) (EC 2.2.1.6, 4.1.3.18), encoded by PHYPADRAFT_105543 or PHYPADRAFT_120367 or PHYPADRAFT_140003 or PHYPADRAFT_168583.
- H(+) + CO(2) + reduced ferredoxin + acetyl-CoA(4-) ⇌ CoA + oxidized ferredoxin + pyruvate in the intracellular. pyruvate:ferredoxin 2-oxidoreductase (CoA-acetylating) (EC 1.2.7.-, 1.2.7.1), encoded by PHYPADRAFT_105993 or PHYPADRAFT_106783 or PHYPADRAFT_106829 or PHYPADRAFT_121328 or PHYPADRAFT_123902 or PHYPADRAFT_129694 or PHYPADRAFT_185446 or PHYPADRAFT_193663 or PHYPADRAFT_199105 or PHYPADRAFT_218338 or PHYPADRAFT_220786 or PHYPADRAFT_225446 or PHYPADRAFT_226541 or PHYPADRAFT_230829 or PHYPADRAFT_2979 or PHYPADRAFT_3037 or PHYPADRAFT_3360 or PHYPADRAFT_59475.
- CoA + pyruvate ⇌ acetyl-CoA(4-) + formate in the intracellular. Acetyl-CoA:formate C-acetyltransferase (EC 1.97.1.4, 2.3.1.54), encoded by PHYPADRAFT_105993 or PHYPADRAFT_106783 or PHYPADRAFT_106829 or PHYPADRAFT_121328 or PHYPADRAFT_123902 or PHYPADRAFT_129694 or PHYPADRAFT_185446 or PHYPADRAFT_193663 or PHYPADRAFT_199105 or PHYPADRAFT_218338 or PHYPADRAFT_220786 or PHYPADRAFT_225446 or PHYPADRAFT_226541 or PHYPADRAFT_230829 or PHYPADRAFT_2979 or PHYPADRAFT_3037 or PHYPADRAFT_3360 or PHYPADRAFT_59475.
- CoA + acetoacetyl-CoA(4-) ⇌ 2 acetyl-CoA(4-) in the intracellular. Acetyl-CoA:acetyl-CoA C-acetyltransferase (EC 2.3.1.16, 2.3.1.9), encoded by PHYPADRAFT_218604.
- H(+) + CoA + (3S)-3-hydroxy-3-methylglutaryl-CoA(5-) ⇌ acetoacetyl-CoA(4-) + H2O + acetyl-CoA(4-) in the intracellular. acetyl-CoA:acetoacetyl-CoA C-acetyltransferase (thioester-hydrolysing, carboxymethyl-forming) (EC 2.3.3.10, 4.1.3.5), encoded by PHYPADRAFT_107354 or PHYPADRAFT_219750.
- acetoacetate + acetyl-CoA(4-) ⇌ (3S)-3-hydroxy-3-methylglutaryl-CoA(5-) in the intracellular. (S)-3-hydroxy-3-methylglutaryl-CoA acetoacetate-lyase (acetyl-CoA-forming) (EC 4.1.3.4), encoded by PHYPADRAFT_136532 or PHYPADRAFT_213901 or PHYPADRAFT_58979.

Genes: PHYPADRAFT_181904, PHYPADRAFT_196863, PHYPADRAFT_5986, PhpafMp15, PHYPADRAFT_129343, PHYPADRAFT_114928, PHYPADRAFT_143267, PHYPADRAFT_120649, PHYPADRAFT_148260, PHYPADRAFT_102649, PHYPADRAFT_186552, PHYPADRAFT_207164, PHYPADRAFT_217871, PHYPADRAFT_221246, PHYPADRAFT_231834, PHYPADRAFT_218604, PHYPADRAFT_107354, PHYPADRAFT_219750, PHYPADRAFT_136532, PHYPADRAFT_213901, PHYPADRAFT_58979, PHYPADRAFT_113098, PHYPADRAFT_171194, PHYPADRAFT_105373, PHYPADRAFT_127975, PHYPADRAFT_174716, PHYPADRAFT_50856, PHYPADRAFT_199163, PHYPADRAFT_105543, PHYPADRAFT_120367, PHYPADRAFT_140003, PHYPADRAFT_168583, PHYPADRAFT_124552, PHYPADRAFT_105993, PHYPADRAFT_106783, PHYPADRAFT_106829, PHYPADRAFT_121328, PHYPADRAFT_123902, PHYPADRAFT_129694, PHYPADRAFT_185446, PHYPADRAFT_193663, PHYPADRAFT_199105, PHYPADRAFT_218338, PHYPADRAFT_220786, PHYPADRAFT_225446, PHYPADRAFT_226541, PHYPADRAFT_230829, PHYPADRAFT_2979, PHYPADRAFT_3037, PHYPADRAFT_3360, PHYPADRAFT_59475

Subsystem: Butanoate metabolism